# Folate transport and metabolism - Trichechus manatus latirostris (Florida manatee)
KEGG pathway tmu04981
Organism: Trichechus manatus latirostris (Florida manatee) (Eukaryotes > Animals > Mammals > other Eutheria)
Genes are placed on KEGG's reference pathway by orthology. The organism may not use every step.
Class: Organismal Systems > Digestive system

Genes:
* DHFR (101351847): dihydrofolate reductase [K00287; EC 1.5.1.3]
* MTHFD1 (101351465): methylenetetrahydrofolate dehydrogenase (NADP+) / methenyltetrahydrofolate cyclohydrolase / formyltetrahydrofolate synthetase [K00288; EC 1.5.1.5, 3.5.4.9, 6.3.4.3]
* BHMT (101354749): betaine-homocysteine S-methyltransferase [K00544; EC 2.1.1.5]
* BHMT2 (101355001): S-methylmethionine--homocysteine S-methyltransferase BHMT2 isoform X1 [K00547; EC 2.1.1.10]
* MTR (101355172): methionine synthase isoform X3 [K00548; EC 2.1.1.13]
* TYMS (101342300): thymidylate synthase [K00560; EC 2.1.1.45]
* SHMT1 (101340384): glycine hydroxymethyltransferase [K00600; EC 2.1.2.1]
* SHMT2 (101341921): glycine hydroxymethyltransferase [K00600; EC 2.1.2.1]
* FPGS (101347916): folylpolyglutamate synthase [K01930; EC 6.3.2.17]
* MTHFS (101341362): 5-formyltetrahydrofolate cyclo-ligase [K01934; EC 6.3.3.2]
* 101359522: solute carrier organic anion transporter family member 1B3-like [K05043]
* ABCC1 (101342579): multidrug resistance-associated protein 1 [K05665; EC 7.6.2.3]
* ABCC2 (101361831): canalicular multispecific organic anion transporter 1 [K05666]
* ABCC3 (101351938): canalicular multispecific organic anion transporter 2 [K05667]
* ABCC5 (101341250): multidrug resistance-associated protein 5 isoform X3 [K05668]
* ABCC4 (101350115): multidrug resistance-associated protein 4 isoform X1 [K05673]
* ABCG2 (101340523): ATP-binding cassette sub-family G member 2 [K05681]
* 101347780: LOW QUALITY PROTEIN: solute carrier family 22 member 6-like [K08203]
* SLC22A6 (101359913): solute carrier family 22 member 6 isoform X1 [K08203]
* SLC22A8 (101359653): solute carrier family 22 member 8 [K08205]
* FOLR3 (101350825): folate receptor gamma [K13649]
* FOLR1 (101351081): folate receptor alpha [K13649]
* 101351346: folate receptor beta [K13649]
* SLCO2B1 (101354689): solute carrier organic anion transporter family member 2B1 [K14352]
* FOLH1 (101357352): glutamate carboxypeptidase II (folate hydrolase 1) [K14592; EC 3.4.17.21]
* SLC19A1 (101341772): folate transporter 1 [K14609]
* SLC46A1 (101355552): proton-coupled folate transporter isoform X1 [K14613]
* MTHFR (101359718): methylenetetrahydrofolate reductase (NADPH) [K25004; EC 1.5.1.53]
